AGORA2 Bifidobacterium bifidum 156B: Histidine metabolism
Organism: Bifidobacterium bifidum 156B
10 reactions and 10 genes.

1. ATP phosphoribosyltransferase, EC 2.4.2.17
   ATP + 5-Phospho-alpha-D-ribose 1-diphosphate => Diphosphate + 1-(5-Phosphoribosyl)-ATP  (cytosol)
   Genes: Bifidobacterium_bifidum_156B__.RAST.CDS.1601

2. phosphoribosyl-ATP pyrophosphatase, EC 3.6.1.31
   H2O + 1-(5-Phosphoribosyl)-ATP => H+ + Diphosphate + 1-(5-Phosphoribosyl)-AMP  (cytosol)
   Genes: Bifidobacterium_bifidum_156B__.RAST.CDS.1667 and Bifidobacterium_bifidum_156B__.RAST.CDS.1602

3. phosphoribosyl-AMP cyclohydrolase, EC 3.5.4.19
   H2O + 1-(5-Phosphoribosyl)-AMP => 1-(5-Phosphoribosyl)-5-[(5-phosphoribosylamino)methylideneamino]imidazole-4-carboxamide  (cytosol)
   Genes: Bifidobacterium_bifidum_156B__.RAST.CDS.1667 and Bifidobacterium_bifidum_156B__.RAST.CDS.1602

4. 1-(5-phosphoribosyl)-5-[(5-phosphoribosylamino)methylideneamino)imidazole-4-carboxamide isomerase, EC 5.3.1.16
   1-(5-Phosphoribosyl)-5-[(5-phosphoribosylamino)methylideneamino]imidazole-4-carboxamide <=> 5-[(5-phospho-1-deoxyribulos-1-ylamino)methylideneamino]-1-(5-phosphoribosyl)imidazole-4-carboxamide  (cytosol)
   Genes: Bifidobacterium_bifidum_156B__.RAST.CDS.1051

5. Imidazole-glycerol-3-phosphate synthase, EC 2.4.2.-
   L-glutamine + 5-[(5-phospho-1-deoxyribulos-1-ylamino)methylideneamino]-1-(5-phosphoribosyl)imidazole-4-carboxamide => 5-Amino-1-(5-Phospho-D-ribosyl)imidazole-4-carboxamide + D-erythro-1-(Imidazol-4-yl)glycerol 3-phosphate + L-glutamate + H+  (cytosol)
   Genes: Bifidobacterium_bifidum_156B__.RAST.CDS.1668 and Bifidobacterium_bifidum_156B__.RAST.CDS.1050

6. imidazoleglycerol-phosphate dehydratase, EC 4.2.1.19
   D-erythro-1-(Imidazol-4-yl)glycerol 3-phosphate => H2O + 3-(Imidazol-4-yl)-2-oxopropyl phosphate  (cytosol)
   Genes: Bifidobacterium_bifidum_156B__.RAST.CDS.1048

7. Histidinol-phosphate aminotransferase (EC 2.6.1.9)
   2-Oxoglutarate + L-Histidinol phosphate <=> L-glutamate + 3-(Imidazol-4-yl)-2-oxopropyl phosphate  (cytosol)
   Genes: Bifidobacterium_bifidum_156B__.RAST.CDS.1047 and unknown gene

8. L-histidinol:NAD+ oxidoreductase
   L-Histidinol + NAD+ <=> H+ + L-Histidinal + NADH  (cytosol)
   Genes: Bifidobacterium_bifidum_156B__.RAST.CDS.1046

9. L-histidinal:NAD+ oxidoreductase
   H2O + L-Histidinal + NAD+ => 2 H+ + L-histidine + NADH  (cytosol)
   Genes: Bifidobacterium_bifidum_156B__.RAST.CDS.1046

10. Imidazole Acetaldeyde Dehydrogenase, EC 1.2.1.3
   H2O + imidazole-4-acetaldehyde + NAD+ => 2 H+ + imidazol-4-ylacetate + NADH  (cytosol)
   Genes: Bifidobacterium_bifidum_156B__.RAST.CDS.18

Genes: Bifidobacterium_bifidum_156B__.RAST.CDS.1601, Bifidobacterium_bifidum_156B__.RAST.CDS.1046, Bifidobacterium_bifidum_156B__.RAST.CDS.1047, Bifidobacterium_bifidum_156B__.RAST.CDS.1668, Bifidobacterium_bifidum_156B__.RAST.CDS.1050, Bifidobacterium_bifidum_156B__.RAST.CDS.1048, Bifidobacterium_bifidum_156B__.RAST.CDS.18, Bifidobacterium_bifidum_156B__.RAST.CDS.1667, Bifidobacterium_bifidum_156B__.RAST.CDS.1602, Bifidobacterium_bifidum_156B__.RAST.CDS.1051